Pathway: Inositol phosphate metabolism - Pigmentibacter sp. JX0631
KEGG pathway pij00562
Organism: Pigmentibacter sp. JX0631 (Prokaryotes > Bacteria > Bdellovibrionota > Pigmentibacter)
Genes are placed on KEGG's reference pathway by orthology. The organism may not use every step.
Class: Metabolism > Carbohydrate metabolism

[Reactions]
1D-myo-Inositol 3-phosphate => myo-Inositol. 1D-myo-Inositol 3-phosphate + H2O <=> myo-Inositol + Orthophosphate (R01187, EC 3.1.3.25). Catalysed by myo-inositol-1(or 4)-monophosphatase: QEJ31_02445.
1-Phosphatidyl-D-myo-inositol => Inositol 1-phosphate. 1-Phosphatidyl-D-myo-inositol + H2O <=> Inositol 1-phosphate + 1,2-Diacyl-sn-glycerol (R03332, EC 3.1.4.3). Catalysed by phospholipase C: QEJ31_02555.
Inositol 1-phosphate => myo-Inositol. Inositol 1-phosphate + H2O <=> myo-Inositol + Orthophosphate (R01185, EC 3.1.3.25). Catalysed by myo-inositol-1(or 4)-monophosphatase: QEJ31_02445.
3-Oxopropanoate => Acetyl-CoA. 3-Oxopropanoate + CoA + NAD+ <=> Acetyl-CoA + CO2 + NADH + H+ (R00705, EC 1.2.1.18, 1.2.1.27). Catalysed by malonate-semialdehyde dehydrogenase (acetylating) / methylmalonate-semialdehyde dehydrogenase: QEJ31_00645.
3-Oxopropanoate => Acetyl-CoA. 3-Oxopropanoate + CoA + NADP+ <=> Acetyl-CoA + CO2 + NADPH + H+ (R00706, EC 1.2.1.18). Catalysed by malonate-semialdehyde dehydrogenase (acetylating) / methylmalonate-semialdehyde dehydrogenase: QEJ31_00645.
Glycerone phosphate => D-Glyceraldehyde 3-phosphate. D-Glyceraldehyde 3-phosphate <=> Glycerone phosphate (R01015, EC 5.3.1.1). Catalysed by triosephosphate isomerase (TIM): tpiA (QEJ31_01350).
myo-Inositol 4-phosphate => myo-Inositol. myo-Inositol 4-phosphate + H2O <=> myo-Inositol + Orthophosphate (R01186, EC 3.1.3.25). Catalysed by myo-inositol-1(or 4)-monophosphatase: QEJ31_02445.
